L-isoleucine biosynthesis in Butyrivibrio proteoclasticus

Class: Amino-acid biosynthesis. Proteins placed by automatic annotation (unreviewed entries).

Sub-pathway: L-isoleucine from 2-oxobutanoate
Step 1 of 4: acetolactate synthase (EC 2.2.1.6). Genes: SAMN04487928_102114 (A0A1I5QGG6), SAMN04487928_11267 (A0A1I5UDG6), SAMN04487928_11269 (A0A1I5UDS0), SAMN04487928_11270 (A0A1I5UDU0)
  2 pyruvate + H(+) = (2S)-2-acetolactate + CO2 [RHEA:25249]
Step 2 of 4: ketol-acid reductoisomerase (NADP(+)) (EC 1.1.1.86); ketol-acid reductoisomerase [NAD(P)(+)] (EC 1.1.1.383). Genes: ilvC (SAMN04487928_11266, A0A1I5UDE5)
  (2R)-2,3-dihydroxy-3-methylbutanoate + NADP(+) = (2S)-2-acetolactate + NADPH + H(+) [RHEA:22068]
  (2R,3R)-2,3-dihydroxy-3-methylpentanoate + NADP(+) = (S)-2-ethyl-2-hydroxy-3-oxobutanoate + NADPH + H(+) [RHEA:13493]
Step 3 of 4: dihydroxy-acid dehydratase (EC 4.2.1.9). Genes: ilvD (SAMN04487928_102113, A0A1I5QG81)
  (2R)-2,3-dihydroxy-3-methylbutanoate = 3-methyl-2-oxobutanoate + H2O [RHEA:24809]
  (2R,3R)-2,3-dihydroxy-3-methylpentanoate = (S)-3-methyl-2-oxopentanoate + H2O [RHEA:27694]
Step 4 of 4: branched-chain-amino-acid transaminase (EC 2.6.1.42). Genes: SAMN04487928_11259 (A0A1I5UD65)
  L-leucine + 2-oxoglutarate = 4-methyl-2-oxopentanoate + L-glutamate [RHEA:18321]
  L-valine + 2-oxoglutarate = 3-methyl-2-oxobutanoate + L-glutamate [RHEA:24813]
  L-isoleucine + 2-oxoglutarate = (S)-3-methyl-2-oxopentanoate + L-glutamate [RHEA:24801]
